Galactose metabolism - Nitrosospira lacus
KEGG pathway nlc00052
Organism: Nitrosospira lacus (Prokaryotes > Bacteria > Betaproteobacteria > Nitrosospira)
The steps and any description are KEGG's general ones. This genome's genes are matched to them by orthology.
Class: Metabolism > Carbohydrate metabolism

## Reactions
  UDP-alpha-D-galactose <=> UDP-glucose. UDP-glucose <=> UDP-alpha-D-galactose (R00291, EC 5.1.3.2). Catalysed by UDP-glucose 4-epimerase: galE (EBAPG3_001405), EBAPG3_004145.
  D-Tagatose 6-phosphate <=> D-Tagatose 1,6-bisphosphate. D-Tagatose 6-phosphate + ATP <=> D-Tagatose 1,6-bisphosphate + ADP (R03236, EC 2.7.1.11). Catalysed by ATP-dependent phosphofructokinase / diphosphate-dependent phosphofructokinase: EBAPG3_005905.
  alpha-D-Glucose <=> alpha-D-Glucose 6-phosphate. ATP + alpha-D-Glucose <=> ADP + alpha-D-Glucose 6-phosphate (R01786, EC 2.7.1.2). Catalysed by glucokinase: glk (EBAPG3_012080).
  Sucrose => D-Glucose + D-Fructose. Sucrose + H2O <=> D-Fructose + D-Glucose (R00801, EC 3.2.1.20). Catalysed by alpha-glucosidase: EBAPG3_007845.
  D-Glucose 1-phosphate <=> UDP-glucose. UTP + D-Glucose 1-phosphate <=> Diphosphate + UDP-glucose (R00289, EC 2.7.7.9). Catalysed by UTP--glucose-1-phosphate uridylyltransferase: galU (EBAPG3_005370).
  D-Glucose 1-phosphate <=> alpha-D-Glucose 6-phosphate (R00959, EC 5.4.2.2). Catalysed by phosphoglucomutase: EBAPG3_004345; phosphomannomutase / phosphoglucomutase: EBAPG3_012670.
